Terpenoid backbone biosynthesis - Yinghuangia sp. ASG 101
KEGG pathway yia00900
Organism: Yinghuangia sp. ASG 101 (Prokaryotes > Bacteria > Actinomycetota > Yinghuangia)
The steps and any description are KEGG's general ones. This genome's genes are matched to them by orthology.
Class: Metabolism > Metabolism of terpenoids and polyketides

Terpenoids, also known as isoprenoids, are a large class of natural products consisting of isoprene (C5) units. There are two biosynthetic pathways, the mevalonate pathway and the non-mevalonate pathway or the MEP/DOXP pathway, for the terpenoid building blocks: isopentenyl diphosphate (IPP) and dimethylallyl diphosphate (DMAPP). The action of prenyltransferases then generates higher-order building blocks: geranyl diphosphate (GPP), farsenyl diphosphate (FPP), and geranylgeranyl diphosphate (GGPP), which are the precursors of monoterpenoids (C10), sesquiterpenoids (C15), and diterpenoids (C20), respectively. Condensation of these building blocks gives rise to the precursors of sterols (C30) and carotenoids (C40). The MEP/DOXP pathway is absent in higher animals and fungi, but in green plants the MEP/DOXP and mevalonate pathways co-exist in separate cellular compartments. The MEP/DOXP pathway, operating in the plastids, is responsible for the formation of essential oil monoterpenes and linalyl acetate, some sesquiterpenes, diterpenes, and carotenoids and phytol. The mevalonate pathway, operating in the cytosol, gives rise to triterpenes, sterols, and most sesquiterpenes.

## C5 isoprenoid biosynthesis, non-mevalonate pathway (module M00096, complete in this genome)
(1) D-Glyceraldehyde 3-phosphate + Pyruvate <=> 1-Deoxy-D-xylulose 5-phosphate. Pyruvate + D-Glyceraldehyde 3-phosphate <=> 1-Deoxy-D-xylulose 5-phosphate + CO2 (R05636, EC 2.2.1.7). Catalysed by 1-deoxy-D-xylulose-5-phosphate synthase: dxs (LO772_09495).
(2) 1-Deoxy-D-xylulose 5-phosphate => 2-C-Methyl-D-erythritol 4-phosphate. 2-C-Methyl-D-erythritol 4-phosphate + NADP+ <=> 1-Deoxy-D-xylulose 5-phosphate + NADPH + H+ (R05688, EC 1.1.1.267). Catalysed by 1-deoxy-D-xylulose-5-phosphate reductoisomerase: dxr (LO772_23705).
(3) 2-C-Methyl-D-erythritol 4-phosphate => 4-(Cytidine 5'-diphospho)-2-C-methyl-D-erythritol. 2-C-Methyl-D-erythritol 4-phosphate + CTP <=> 4-(Cytidine 5'-diphospho)-2-C-methyl-D-erythritol + Diphosphate (R05633, EC 2.7.7.60). Catalysed by 2-C-methyl-D-erythritol 4-phosphate cytidylyltransferase: ispD (LO772_15710).
(4) 4-(Cytidine 5'-diphospho)-2-C-methyl-D-erythritol => 2-Phospho-4-(cytidine 5'-diphospho)-2-C-methyl-D-erythritol. 4-(Cytidine 5'-diphospho)-2-C-methyl-D-erythritol + ATP <=> 2-Phospho-4-(cytidine 5'-diphospho)-2-C-methyl-D-erythritol + ADP (R05634, EC 2.7.1.148). Catalysed by 4-diphosphocytidyl-2-C-methyl-D-erythritol kinase: LO772_20600.
(5) 2-Phospho-4-(cytidine 5'-diphospho)-2-C-methyl-D-erythritol => 2-C-Methyl-D-erythritol 2,4-cyclodiphosphate. 2-Phospho-4-(cytidine 5'-diphospho)-2-C-methyl-D-erythritol <=> 2-C-Methyl-D-erythritol 2,4-cyclodiphosphate + CMP (R05637, EC 4.6.1.12). Catalysed by 2-C-methyl-D-erythritol 2,4-cyclodiphosphate synthase: ispF (LO772_15705).
(6) 2-C-Methyl-D-erythritol 2,4-cyclodiphosphate => 1-Hydroxy-2-methyl-2-butenyl 4-diphosphate. 2-C-Methyl-D-erythritol 2,4-cyclodiphosphate + 2 Reduced ferredoxin <=> 1-Hydroxy-2-methyl-2-butenyl 4-diphosphate + H2O + 2 Oxidized ferredoxin (R08689, EC 1.17.7.1). Catalysed by (E)-4-hydroxy-3-methylbut-2-enyl-diphosphate synthase: ispG (LO772_23715). Alternatively: 1-Hydroxy-2-methyl-2-butenyl 4-diphosphate + H2O + Oxidized flavodoxin <=> 2-C-Methyl-D-erythritol 2,4-cyclodiphosphate + Reduced flavodoxin (R10859, EC 1.17.7.3). Catalysed by (E)-4-hydroxy-3-methylbut-2-enyl-diphosphate synthase: ispG.
(7) 1-Hydroxy-2-methyl-2-butenyl 4-diphosphate => Isopentenyl diphosphate. 1-Hydroxy-2-methyl-2-butenyl 4-diphosphate + 2 Reduced ferredoxin + 2 H+ <=> Isopentenyl diphosphate + 2 Oxidized ferredoxin + H2O (R05884, EC 1.17.7.4). Catalysed by 4-hydroxy-3-methylbut-2-en-1-yl diphosphate reductase: LO772_21080.
(8) Isopentenyl diphosphate <=> Dimethylallyl diphosphate (R01123, EC 5.3.3.2). Catalysed by isopentenyl-diphosphate Delta-isomerase: idi (LO772_26030).

## C10-C20 isoprenoid biosynthesis, bacteria (module M00364, complete in this genome)
(1) Dimethylallyl diphosphate + Isopentenyl diphosphate => Geranyl diphosphate. Dimethylallyl diphosphate + Isopentenyl diphosphate <=> Diphosphate + Geranyl diphosphate (R01658, EC 2.5.1.1). Catalysed by geranylgeranyl diphosphate synthase, type I: LO772_08840, LO772_24435.
(2) Geranyl diphosphate + Isopentenyl diphosphate => trans,trans-Farnesyl diphosphate. Geranyl diphosphate + Isopentenyl diphosphate <=> Diphosphate + trans,trans-Farnesyl diphosphate (R02003, EC 2.5.1.10). Catalysed by geranylgeranyl diphosphate synthase, type I: LO772_08840, LO772_24435.
(3) trans,trans-Farnesyl diphosphate + Isopentenyl diphosphate => Geranylgeranyl diphosphate. trans,trans-Farnesyl diphosphate + Isopentenyl diphosphate <=> Diphosphate + Geranylgeranyl diphosphate (R02061, EC 2.5.1.29). Catalysed by geranylgeranyl diphosphate synthase, type I: LO772_08840, LO772_24435.

## Further reactions
- Acetyl-CoA <=> Acetoacetyl-CoA. 2 Acetyl-CoA <=> CoA + Acetoacetyl-CoA (R00238, EC 2.3.1.9). Catalysed by acetyl-CoA C-acetyltransferase: LO772_02215, LO772_06225, LO772_11880, LO772_12395, LO772_18495, LO772_20420, LO772_20670, LO772_27835, LO772_31195, LO772_31220, LO772_31330, LO772_32310, LO772_33385, LO772_35110.
- trans-Anhydromevalonate 5-phosphate => Isopentenyl phosphate. trans-Anhydromevalonate 5-phosphate <=> Isopentenyl phosphate + CO2 (R12895, EC 4.1.1.126). Catalysed by flavin prenyltransferase: LO772_14790.
- Geranyl diphosphate + Isopentenyl diphosphate => 2-cis,6-trans-Farnesyl diphosphate. Geranyl diphosphate + Isopentenyl diphosphate <=> 2-cis,6-trans-Farnesyl diphosphate + Diphosphate (R08528, EC 2.5.1.68). Catalysed by short-chain Z-isoprenyl diphosphate synthase: LO772_20855.
- 1-Hydroxy-2-methyl-2-butenyl 4-diphosphate => Dimethylallyl diphosphate. Dimethylallyl diphosphate + 2 Oxidized ferredoxin + H2O <=> 1-Hydroxy-2-methyl-2-butenyl 4-diphosphate + 2 Reduced ferredoxin + 2 H+ (R08210, EC 1.17.7.4). Catalysed by 4-hydroxy-3-methylbut-2-en-1-yl diphosphate reductase: LO772_21080.
- trans,trans-Farnesyl diphosphate => di-trans,poly-cis-Undecaprenyl diphosphate. trans,trans-Farnesyl diphosphate + 8 Isopentenyl diphosphate <=> di-trans,poly-cis-Undecaprenyl diphosphate + 8 Diphosphate (R06447, EC 2.5.1.31). Catalysed by undecaprenyl diphosphate synthase: LO772_23545.

## Compounds on the reference map, across all species
Pyruvate; Acetyl-CoA; D-Glyceraldehyde 3-phosphate; Isopentenyl diphosphate; Dimethylallyl diphosphate; Acetoacetyl-CoA; Geranyl diphosphate; Geranylgeranyl diphosphate; (S)-3-Hydroxy-3-methylglutaryl-CoA; (R)-Mevalonate; trans,trans-Farnesyl diphosphate; (R)-5-Phosphomevalonate; (2E,6E)-Farnesol; (R)-5-Diphosphomevalonate; all-trans-Hexaprenyl diphosphate; cis-1,4-Polyisoprene; 2-trans,6-trans-Farnesal; all-trans-Nonaprenyl diphosphate; all-trans-Octaprenyl diphosphate; all-trans-Heptaprenyl diphosphate; all-trans-Pentaprenyl diphosphate; Protein C-terminal S-farnesyl-L-cysteine; di-trans,poly-cis-Undecaprenyl diphosphate; Protein C-terminal S-farnesyl-L-cysteine methyl ester; Phytyl diphosphate; ditrans,polycis-Polyprenyl diphosphate; Polyprenol; 2-C-Methyl-D-erythritol 4-phosphate; 4-(Cytidine 5'-diphospho)-2-C-methyl-D-erythritol; 2-Phospho-4-(cytidine 5'-diphospho)-2-C-methyl-D-erythritol; 1-Deoxy-D-xylulose 5-phosphate; 2-C-Methyl-D-erythritol 2,4-cyclodiphosphate; 1-Hydroxy-2-methyl-2-butenyl 4-diphosphate; Isoprene; 2-cis,6-trans-Farnesyl diphosphate; all-trans-Decaprenyl diphosphate; trans,octacis-Decaprenyl diphosphate; Farnesylcysteine; 2-cis,6-cis-Farnesyl diphosphate; tritrans,heptacis-Undecaprenyl diphosphate; trans,polycis-Polyprenyl diphosphate; S-Farnesyl protein; trans,trans-Farnesyl phosphate; Isopentenyl phosphate; (R)-Mevalonate 3-phosphate; (R)-Mevalonate 3,5-bisphosphate; trans-Anhydromevalonate 5-phosphate

## Modules complete in this genome
- C10-C20 isoprenoid biosynthesis, bacteria (M00364)
- C10-C20 isoprenoid biosynthesis, archaea (M00365)
- C5 isoprenoid biosynthesis, non-mevalonate pathway (M00096)

## Related pathways
- Glycolysis / Gluconeogenesis; Ubiquinone and other terpenoid-quinone biosynthesis; Cysteine and methionine metabolism; Carotenoid biosynthesis; Sesquiterpenoid and triterpenoid biosynthesis
